A KEGG organism pathway
Organism: Desulfotomaculum nigrificans (Prokaryotes > Bacteria > Clostridia > Desulfotomaculum)
The steps and any description are KEGG's general ones. This genome's genes are matched to them by orthology.
Only part of this genome's gene assignments is listed here.

## Reaction sequence 1
1. D-Fructose 6-phosphate <=> D-Mannose 6-phosphate. D-Mannose 6-phosphate <=> D-Fructose 6-phosphate (R00772, EC 5.3.1.8). Catalysed by mannose-6-phosphate isomerase: Desca_2157.
2. D-Mannose 6-phosphate <=> D-Mannose 1-phosphate (R01818, EC 5.4.2.8). Catalysed by phosphomannomutase / phosphoglucomutase: Desca_2159; mannose-1-phosphate guanylyltransferase / phosphomannomutase: Desca_1719.
3. D-Mannose 1-phosphate => GDP-mannose. GTP + D-Mannose 1-phosphate <=> Diphosphate + GDP-mannose (R00885, EC 2.7.7.13). Catalysed by mannose-1-phosphate guanylyltransferase: Desca_2162; mannose-1-phosphate guanylyltransferase / phosphomannomutase: Desca_1719.

## Further reactions
- D-Fructose 6-phosphate => D-Fructose 1,6-bisphosphate. ATP + D-Fructose 6-phosphate <=> ADP + D-Fructose 1,6-bisphosphate (R00756, EC 2.7.1.11). Catalysed by 6-phosphofructokinase 1: Desca_1697; ATP-dependent phosphofructokinase / diphosphate-dependent phosphofructokinase: Desca_1361.
- D-Fructose 1,6-bisphosphate => D-Fructose 6-phosphate. D-Fructose 1,6-bisphosphate + H2O <=> D-Fructose 6-phosphate + Orthophosphate (R00762, EC 3.1.3.11). Catalysed by fructose-1,6-bisphosphatase II: Desca_0840.
- D-Fructose 6-phosphate <=> D-Fructose 1,6-bisphosphate. Diphosphate + D-Fructose 6-phosphate <=> Orthophosphate + D-Fructose 1,6-bisphosphate (R00764, EC 2.7.1.90). Catalysed by ATP-dependent phosphofructokinase / diphosphate-dependent phosphofructokinase: Desca_1361.
- D-Fructose 1,6-bisphosphate <=> D-Glyceraldehyde 3-phosphate. D-Fructose 1,6-bisphosphate <=> Glycerone phosphate + D-Glyceraldehyde 3-phosphate (R01068, EC 4.1.2.13). Catalysed by fructose-bisphosphate aldolase, class II: Desca_2655.
- D-Glyceraldehyde 3-phosphate <=> Glycerone phosphate (R01015, EC 5.3.1.1). Catalysed by triosephosphate isomerase (TIM): Desca_0127, Desca_2510.
- D-Fructose 1-phosphate <=> Glycerone phosphate + D-Glyceraldehyde (R02568, EC 4.1.2.13). Catalysed by fructose-bisphosphate aldolase, class II: Desca_2655.
- D-Fructose 1-phosphate => D-Fructose 1,6-bisphosphate. ATP + D-Fructose 1-phosphate <=> ADP + D-Fructose 1,6-bisphosphate (R13203, EC 2.7.1.56). Catalysed by 1-phosphofructokinase: Desca_2702.
- D-Fructose => D-Fructose 1-phosphate. Protein N(pi)-phospho-L-histidine + D-Fructose <=> Protein histidine + D-Fructose 1-phosphate (R03232, EC 2.7.1.202). Catalysed by fructose PTS system EIIA component: Desca_2700; fructose PTS system EIIBC or EIIC component: Desca_2701.
- L-Fuculose 1-phosphate => (S)-Lactaldehyde + Glycerone phosphate. L-Fuculose 1-phosphate <=> Glycerone phosphate + (S)-Lactaldehyde (R02262, EC 4.1.2.17). Catalysed by L-fuculose-phosphate aldolase: Desca_1095.
- D-Allose 6-phosphate <=> D-Allulose 6-phosphate (R09030, EC 5.3.1.6). Catalysed by ribose 5-phosphate isomerase B: Desca_2643.

Name of this pathway: Fructose and mannose metabolism - Desulfotomaculum nigrificans
KEGG pathway dca00051
Class: Metabolism > Carbohydrate metabolism

## Modules complete in this genome
- GDP-Man biosynthesis, Fru-6P => GDP-Man (M01000)
